# RNA biosynthesis > transcriptional regulation > Homeobox  transcription factor superfamily > transcription factor (zf-HD)

Organism: Populus trichocarpa
Source: MapMan bin assignment (PLAZA 5.0)

Genes assigned to this bin (21):
- LOC7467187 (zinc-finger homeodomain protein 2)
- LOC7473187 (zinc-finger homeodomain protein 6)
- LOC7495973 (zinc-finger homeodomain protein 9)
- LOC18099272 (zinc-finger homeodomain protein 6)
- LOC7480580 (mini zinc finger protein 2)
- LOC18098374 (zinc-finger homeodomain protein 4)
- LOC18104419 (zinc-finger homeodomain protein 2)
- LOC7468872 (zinc-finger homeodomain protein 2)
- LOC18096609 (zinc-finger homeodomain protein 4)
- LOC7467413 (zinc-finger homeodomain protein 2)
- LOC7492939 (zinc-finger homeodomain protein 11)
- LOC7487193 (zinc-finger homeodomain protein 2)
- LOC7463056 (zinc-finger homeodomain protein 9)
- LOC7477614 (zinc-finger homeodomain protein 5)
- LOC7460689 (zinc-finger homeodomain protein 11)
- LOC18105585 (zinc-finger homeodomain protein 10)
- LOC7472590 (zinc-finger homeodomain protein 3)
- LOC7482471 (mini zinc finger protein 2)
- LOC7479741 (zinc-finger homeodomain protein 5)
- LOC112323858 (zinc-finger homeodomain protein 3-like)
- LOC7485185 (zinc-finger homeodomain protein 9)

Identifier: 15.5.3.12
Parent bin: RNA biosynthesis > transcriptional regulation > Homeobox  transcription factor superfamily
